N(7)-methylguanine-tRNA biosynthesis in Paramesorhizobium leguminum

Class: tRNA modification. Proteins placed by automatic annotation (unreviewed entries).

Member: tRNA (guanine(46)-N(7))-methyltransferase (EC 2.1.1.33). Genes: trmB (C7477_10453, A0A318T732)
  guanosine(46) in tRNA + S-adenosyl-L-methionine = N(7)-methylguanosine(46) in tRNA + S-adenosyl-L-homocysteine [RHEA:42708]
